Retinol metabolism in Lentilactobacillus kefiri
Subsystem of Lactobacillus kefiri strain Olga (Tjmoutinho/Lactobacillus), a genome-scale metabolic model of Lentilactobacillus kefiri. It holds 4 reactions and 6 genes.
The model file names no subsystems; reactions are grouped by the subsystem or pathway that their identifiers have in BiGG, VMH, KEGG or MetaCyc, so a group may be only a fragment of its pathway.

1. Palmitoyl-CoA:retinol O-acyltransferase, EC 2.3.1.76
   Palmitoyl-CoA + Retinol <=> CoA + Retinol palmitate  (cytosol)
   Genes: 33962_._4_._peg_._402

2. Acyl-CoA:retinol O-acyltransferase, EC 2.3.1.76
   Retinol + Acyl-CoA <=> CoA + H+ + Retinyl ester  (cytosol)
   Genes: 33962_._4_._peg_._402

3. Retinol:NAD+ oxidoreductase, EC 1.1.1.1, 1.1.1.105
   NAD + Retinol <=> NADH + H+ + Retinal  (cytosol)
   Genes: 33962_._4_._peg_._2019 or 33962_._4_._peg_._276 or 33962_._4_._peg_._501 or 33962_._4_._peg_._651 or 33962_._4_._peg_._900

4. Palmitoyl-CoA:retinol O-acyltransferase, EC 2.3.1.76
   Palmitoyl-CoA + 11-cis-Retinol <=> CoA + 11-cis-Retinyl palmitate  (cytosol)
   Genes: 33962_._4_._peg_._402

Genes: 33962_._4_._peg_._402, 33962_._4_._peg_._2019, 33962_._4_._peg_._276, 33962_._4_._peg_._501, 33962_._4_._peg_._651, 33962_._4_._peg_._900